Primary bile acid biosynthesis in Lyngbya sp. PCC 8106
Subsystem of Lyngbya_sp__PCC_8106_net_KBase_model (jackmeersman/ComputationalBiologyResearch), a genome-scale metabolic model of Lyngbya sp. PCC 8106. It holds 4 reactions and 3 genes.
The model file names no subsystems; reactions are grouped by the subsystem or pathway that their identifiers have in BiGG, VMH, KEGG or MetaCyc, so a group may be only a fragment of its pathway.

- H2O + Taurochenodeoxycholate ⇌ Taurine + Chenodiol in the cytosol_0. chenodeoxycholoyltaurine amidohydrolase (EC 3.5.1.24, 3.5.1.74), encoded by kb|g.761.peg.388 or kb|g.761.peg.4622 or kb|g.761.peg.3028.
- H2O + Taurocholate ⇌ Taurine + Cholate in the cytosol_0. Taurocholate amidohydrolase (EC 3.5.1.24), encoded by kb|g.761.peg.388 or kb|g.761.peg.4622 or kb|g.761.peg.3028.
- H2O + Glycocholate ⇌ Glycine + Cholate in the cytosol_0. Glycocholate amidohydrolase (EC 3.5.1.24), encoded by kb|g.761.peg.3028 or kb|g.761.peg.388 or kb|g.761.peg.4622.
- H2O + Glycochenodeoxycholate ⇌ Glycine + Chenodiol in the cytosol_0. Glycochenodeoxycholate amidohydrolase (EC 3.5.1.24), encoded by kb|g.761.peg.388 or kb|g.761.peg.4622 or kb|g.761.peg.3028.

Genes: kb|g.761.peg.388, kb|g.761.peg.4622, kb|g.761.peg.3028